Organism: Tripterygium wilfordii
Source: MapMan bin assignment (PLAZA 5.0)

Genes assigned to this bin (1):
- TWI23G0201

MapMan bin: Photosynthesis > photophosphorylation > chlororespiration > NADH dehydrogenase-like (NDH) complex > assembly and maintenance > assembly factor (CRR1)
Identifier: 1.1.8.1.6.3
Parent bin: Photosynthesis > photophosphorylation > chlororespiration > NADH dehydrogenase-like (NDH) complex > assembly and maintenance
